Organism: Prasinoderma coloniale
Source: MapMan bin assignment (PLAZA 5.0)

Exoribonuclease (1):
PRCOL_00000788

Nuclear Targeting (NEXT) activation (1):
PRCOL_00002572

Degradation (2):
PRCOL_00005787, PRCOL_00003118

Poly(A) polymerase (1):
PRCOL_00005020

MapMan bin: RNA processing > RNA surveillance > exosome complex > associated co-factor activities
Identifier: 16.4.1.2
Parent bin: RNA processing > RNA surveillance > exosome complex
Child terms with annotated genes: RNA processing > RNA surveillance > exosome complex > associated co-factor activities > exoribonuclease (Dis3/RRP44) (1); RNA processing > RNA surveillance > exosome complex > associated co-factor activities > Nuclear Exosome Targeting (NEXT) activation complex (1); RNA processing > RNA surveillance > exosome complex > associated co-factor activities > RNA degradation surveillance factor (SOP1) (2); RNA processing > RNA surveillance > exosome complex > associated co-factor activities > poly(A) RNA polymerase (TRF4) (1)
